L-arginine biosynthesis in Neurospora tetrasperma FGSC 2508

Class: Amino-acid biosynthesis. Proteins placed by automatic annotation (unreviewed entries).

Sub-pathway: L-arginine from L-ornithine and carbamoyl phosphate
Step 3 of 3: argininosuccinate lyase (EC 4.3.2.1). Genes: NEUTE1DRAFT_86523 (F8MS28)
  2-(N(omega)-L-arginino)succinate = fumarate + L-arginine [RHEA:24020]

Sub-pathway: N(2)-acetyl-L-ornithine from L-glutamate
Step 1 of 4: amino-acid N-acetyltransferase (EC 2.3.1.1). Genes: NEUTE1DRAFT_136137 (F8MJ18)
  L-glutamate + acetyl-CoA = N-acetyl-L-glutamate + CoA + H(+) [RHEA:24292]
Step 1 of 4: amino-acid N-acetyltransferase (EC 2.3.1.1); glutamate N-acetyltransferase (EC 2.3.1.35). Genes: NEUTE1DRAFT_76230 (F8MEF4)
  L-glutamate + acetyl-CoA = N-acetyl-L-glutamate + CoA + H(+) [RHEA:24292]
  N(2)-acetyl-L-ornithine + L-glutamate = N-acetyl-L-glutamate + L-ornithine [RHEA:15349]

Not placed at a step:
Other members. Genes: NEUTE1DRAFT_84346 (F8MR37), NEUTE1DRAFT_126419 (F8N0T5), NEUTE1DRAFT_150821 (F8N4J9)
